# Two-component system - Rickettsia africae
KEGG pathway raf02020
Organism: Rickettsia africae (Prokaryotes > Bacteria > Alphaproteobacteria > Rickettsia)
Projected from a reference pathway through KEGG orthologs, so not all of it need apply to this organism.
Class: Environmental Information Processing > Signal transduction

Two-component signal transduction systems enable bacteria to sense, respond, and adapt to changes in their environment or in their intracellular state. Each two-component system consists of a sensor protein-histidine kinase (HK) and a response regulator (RR). In the prototypical two-component pathway, the sensor HK phosphorylates its own conserved His residue in response to a signal(s) in the environment. Subsequently, the phosphoryl group of HK is transferred onto a specific Asp residue on the RR. The activated RR can then effect changes in cellular physiology, often by regulating gene expression. Two-component pathways thus often enable cells to sense and respond to stimuli by inducing changes in transcription.

Interactions and regulation (reference wiring, genes placed by orthology)
Key: -> activation, -| inhibition, => induced expression, =| repressed expression, --- binding, -+- dissociation, ..> indirect effect, -/- lost interaction, ... state change.
Potassium cation is linked to envZ (relation type not given)
envZ -> ompR (phosphorylation)
Nitrogen is linked to ntrY (relation type not given)
ntrY -> ntrX (phosphorylation)
barA -> RAF_ORF0298 [pleD] (phosphorylation)
RAF_ORF0298 [pleD] is linked to 3',5'-Cyclic diGMP (relation type not given)

Genes
envZ (RAF_ORF0551): Osmolarity sensor protein EnvZ [K07638; EC 2.7.13.3]
ompR (RAF_ORF0552): PetR [K07659]
htrA (RAF_ORF0155): Periplasmic serine protease [K04771; EC 3.4.21.107]
coxW (RAF_ORF0319): Cytochrome c oxidase assembly protein [K02259; EC 1.17.99.9]
dnaA (RAF_ORF0831): Chromosomal replication initiator protein DnaA [K02313]
RAF_ORF0595: Unknown [K27078]
glnA (RAF_ORF0615): Glutamine synthetase [K01915; EC 6.3.1.2]
ntrY (RAF_ORF0856): Nitrogen regulation protein NtrY [K13598; EC 2.7.13.3]
ntrX (RAF_ORF0773): Nitrogen assimilation regulatory protein NtrX [K13599]
paaJ (RAF_ORF1033): Acetyl-CoA acetyltransferase [K00626; EC 2.3.1.9]
barA (RAF_ORF0289): Histidine kinase sensor protein [K07716; EC 2.7.13.3]
RAF_ORF0298: Regulatory components of sensory transduction system [K02488; EC 2.7.7.65]
czcR (RAF_ORF0097): Transcriptional activator protein CzcR [K13584]
petA (RAF_ORF0332): Ubiquinol-cytochrome c reductase, iron-sulfur subunit [K00411; EC 7.1.1.8]
petB (RAF_ORF0333): Cytochrome b [K00412]
fbcH (RAF_ORF0334): Cytochrome c1, heme protein precursor [K00413]
cycM (RAF_ORF0314): Cytochrome c [K08738]
cydA (RAF_ORF0268): Cytochrome d ubiquinol oxidase subunit I [K00425; EC 7.1.1.7]
cydB (RAF_ORF0269): Cytochrome d ubiquinol oxidase subunit II [K00426; EC 7.1.1.7]
tolC (RAF_ORF0284): Type I secretion outer membrane protein TolC [K12340]
rffE (RAF_ORF0427): UDP-N-acetylglucosamine 2-epimerase [K01791; EC 5.1.3.14]
